Carbohydrates and related molecules in Pseudogulbenkiania subflava DSM 22618
Subsystem of EMBL GEMs Pseudogulbenkiania subflava DSM 22618, a genome-scale metabolic model of Pseudogulbenkiania subflava DSM 22618. It holds 4 reactions and 2 genes.
The model file names no subsystems; reactions are grouped by the subsystem or pathway that their identifiers have in BiGG, VMH, KEGG or MetaCyc, so a group may be only a fragment of its pathway.

reaction | equation | compartment | EC | gene rule | PMID
Glyoxalate carboligase | 2 Glyoxylate + H+ => CO2 + 2 Hydroxy 3 oxopropanoate | cytosol | 4.1.1.47 | - | -
2 hydroxy 3 oxopropionate reductase  NAD | (R)-Glycerate + NAD+ <=> H+ + NADH + 2 Hydroxy 3 oxopropanoate | cytosol | 1.1.1, 1.1.1.60 | WP_085277078.1 | -
Inositol catabolic reactions  lumped | ATP + 2-Inosose => ADP + Dihydroxyacetone phosphate + 2 H+ + Malonate semialdehyde | cytosol | - | - | -
Maltodextrin glucosidase  dextrin | 2 H2O + Dextrin => 2 D-Glucose | cytosol | - | WP_085277709.1 | -